EMBL GEMs Belliella baltica DSM 15883: Membrane Lipid Metabolism
Organism: Belliella baltica DSM 15883
50 reactions and 21 genes.
The model file names no subsystems; reactions are grouped by the subsystem or pathway that their identifiers have in BiGG, VMH, KEGG or MetaCyc, so a group may be only a fragment of its pathway.

1. Acyl-CoA dehydrogenase (butanoyl-CoA) (ACOAD1f), EC 1.3.99.3
   Butanoyl-CoA + FAD <=> Crotonoyl-CoA + FADH2  (cytosol)
   Genes: WP_014771705.1 or WP_014773515.1

2. 3-hydroxyacyl-CoA dehydratase (3-hydroxybutanoyl-CoA) (ECOAH1), EC 4.2.1.55
   (S)-3-Hydroxybutanoyl-CoA <=> Crotonoyl-CoA + H2O  (cytosol)
   Genes: WP_014770791.1 or WP_014773478.1

3. Acyl-CoA dehydrogenase (hexanoyl-CoA) (ACOAD2f), EC 1.3.99.3
   FAD + Hexanoyl-CoA (n-C6:0CoA) <=> FADH2 + Trans-Hex-2-enoyl-CoA  (cytosol)
   Genes: WP_014771705.1 or WP_014773515.1

4. 3-hydroxyacyl-CoA dehydratase (3-hydroxyhexanoyl-CoA) (ECOAH2), EC 4.2.1.74
   (S)-3-Hydroxyhexanoyl-CoA <=> H2O + Trans-Hex-2-enoyl-CoA  (cytosol)
   Genes: WP_014770791.1 or WP_014773478.1

5. Acyl-CoA dehydrogenase (octanoyl-CoA) (ACOAD3f), EC 1.3.99.3
   FAD + Octanoyl-CoA (n-C8:0CoA) <=> FADH2 + Trans-Oct-2-enoyl-CoA  (cytosol)
   Genes: WP_014771705.1

6. 3-hydroxyacyl-CoA dehydratase (3-hydroxyoctanoyl-CoA) (ECOAH3), EC 4.2.1.74
   (S)-3-Hydroxyoctanoyl-CoA <=> H2O + Trans-Oct-2-enoyl-CoA  (cytosol)
   Genes: WP_014770791.1 or WP_014773478.1

7. Acyl-CoA dehydrogenase (decanoyl-CoA) (ACOAD4f), EC 1.3.99.3
   Decanoyl-CoA (n-C10:0CoA) + FAD <=> Trans-Dec-2-enoyl-CoA + FADH2  (cytosol)
   Genes: WP_014771705.1

8. 3-hydroxyacyl-CoA dehydratase (3-hydroxydecanoyl-CoA) (ECOAH4), EC 4.2.1.74
   (S)-3-Hydroxydecanoyl-CoA <=> Trans-Dec-2-enoyl-CoA + H2O  (cytosol)
   Genes: WP_014770791.1 or WP_014773478.1

9. Acyl-CoA dehydrogenase (dodecanoyl-CoA) (ACOAD5f), EC 1.3.99.3
   Dodecanoyl-CoA (n-C12:0CoA) + FAD => Trans-Dodec-2-enoyl-CoA + FADH2  (cytosol)
   Genes: WP_014771705.1

10. 3-hydroxyacyl-CoA dehydratase (3-hydroxydodecanoyl-CoA) (ECOAH5), EC 4.2.1.74
   (S)-3-Hydroxydodecanoyl-CoA <=> Trans-Dodec-2-enoyl-CoA + H2O  (cytosol)
   Genes: WP_014770791.1 or WP_014773478.1

11. Acyl-CoA dehydrogenase (tetradecanoyl-CoA) (ACOAD6f), EC 1.3.99.3
   FAD + Tetradecanoyl-CoA (n-C14:0CoA) <=> FADH2 + Trans-Tetradec-2-enoyl-CoA  (cytosol)
   Genes: WP_014771705.1

12. 3-cis-2-trans-enoyl-CoA isomerase (CTECOAI6), EC 5.3.3.8
   Tetradecenoyl-CoA (n-C14:1CoA) <=> Trans-Tetradec-2-enoyl-CoA  (cytosol)
   Genes: WP_014770791.1 or WP_014773478.1

13. 3-hydroxyacyl-CoA dehydratase (3-hydroxytetradecanoyl-CoA) (ECOAH6), EC 4.2.1.74
   (S)-3-Hydroxytetradecanoyl-CoA <=> H2O + Trans-Tetradec-2-enoyl-CoA  (cytosol)
   Genes: WP_014770791.1 or WP_014773478.1

14. Acyl-CoA dehydrogenase (octadecanoyl-CoA) (ACOAD8f)
   FAD + Stearoyl-CoA (n-C18:0CoA) <=> FADH2 + Trans-Octadec-2-enoyl-CoA  (cytosol)
   Genes: WP_014771705.1

15. 3-cis-2-trans-enoyl-CoA isomerase (CTECOAI8), EC 5.3.3.8
   Octadecenoyl-CoA (n-C18:1CoA) <=> Trans-Octadec-2-enoyl-CoA  (cytosol)
   Genes: WP_014770791.1 or WP_014773478.1

16. 3-hydroxyacyl-CoA dehydratase (3-hydroxyoctadecanoyl-CoA) (ECOAH8), EC 4.2.1.134
   (S)-3-Hydroxyoctadecanoyl-CoA <=> H2O + Trans-Octadec-2-enoyl-CoA  (cytosol)
   Genes: WP_014770791.1 or WP_014773478.1

17. 3-cis-2-trans-enoyl-CoA isomerase (CTECOAI7), EC 5.3.3.8
   Hexadecenoyl-CoA (n-C16:1CoA) <=> Trans-Hexadec-2-enoyl-CoA  (cytosol)
   Genes: WP_014770791.1 or WP_014773478.1

18. Acyl-CoA dehydrogenase (hexadecanoyl-CoA) (ACOAD7f), EC 1.3.99.3
   FAD + Palmitoyl-CoA (n-C16:0CoA) <=> FADH2 + Trans-Hexadec-2-enoyl-CoA  (cytosol)
   Genes: WP_014771705.1

19. 3-hydroxyacyl-CoA dehydratase (3-hydroxyhexadecanoyl-CoA) (ECOAH7), EC 4.2.1.74
   (S)-3-Hydroxyhexadecanoyl-CoA <=> H2O + Trans-Hexadec-2-enoyl-CoA  (cytosol)
   Genes: WP_014770791.1 or WP_014773478.1

20. Acetyl-CoA C-acetyltransferase (ACACT1r), EC 2.3.1.9
   2 Acetyl-CoA <=> Acetoacetyl-CoA + CoA  (cytosol)
   Genes: WP_014773656.1

21. 3-hydroxyacyl-CoA dehydrogenase (acetoacetyl-CoA) (HACD1), EC 1.1.1.35
   Acetoacetyl-CoA + H+ + NADH <=> (S)-3-Hydroxybutanoyl-CoA + NAD+  (cytosol)
   Genes: WP_014773410.1 or WP_014773478.1

22. 3-hydroxyacyl-CoA dehydrogenase (acetoacetyl-CoA) (HACD1i), EC 1.1.1.35
   (S)-3-Hydroxybutanoyl-CoA + NAD+ => Acetoacetyl-CoA + H+ + NADH  (cytosol)
   Genes: WP_014773478.1 or WP_041779375.1

23. Acetyl-CoA C-acyltransferase (butanoyl-CoA) (r) (ACACT2r), EC 2.3.1.9
   Acetyl-CoA + Butanoyl-CoA <=> 3-Oxohexanoyl-CoA + CoA  (cytosol)
   Genes: WP_014771663.1

24. 3-hydroxyacyl-CoA dehydrogenase (3-oxohexanoyl-CoA) (HACD2), EC 1.1.1.35
   3-Oxohexanoyl-CoA + H+ + NADH <=> (S)-3-Hydroxyhexanoyl-CoA + NAD+  (cytosol)
   Genes: WP_014771661.1 or WP_014773410.1 or WP_014773478.1

25. 3-hydroxyacyl-CoA dehydrogenase (3-oxohexanoyl-CoA) (HACD2i), EC 1.1.1.35
   (S)-3-Hydroxyhexanoyl-CoA + NAD+ => 3-Oxohexanoyl-CoA + H+ + NADH  (cytosol)
   Genes: WP_014773478.1 or WP_041779375.1

26. Acetyl-CoA C-acyltransferase (hexanoyl-CoA) (r) (ACACT3r), EC 2.3.1.9
   Acetyl-CoA + Hexanoyl-CoA (n-C6:0CoA) <=> 3-Oxooctanoyl-CoA + CoA  (cytosol)
   Genes: WP_014771663.1

27. 3-hydroxyacyl-CoA dehydrogenase (3-oxooctanoyl-CoA) (HACD3), EC 1.1.1.35
   3-Oxooctanoyl-CoA + H+ + NADH <=> (S)-3-Hydroxyoctanoyl-CoA + NAD+  (cytosol)
   Genes: WP_014771661.1 or WP_014773410.1 or WP_014773478.1

28. 3-hydroxyacyl-CoA dehydrogenase (3-oxooctanoyl-CoA) (HACD3i), EC 1.1.1.35
   (S)-3-Hydroxyoctanoyl-CoA + NAD+ => 3-Oxooctanoyl-CoA + H+ + NADH  (cytosol)
   Genes: WP_014773478.1 or WP_041779375.1

29. Acetyl-CoA C-acyltransferase (octanoyl-CoA) (r) (ACACT4r), EC 2.3.1.9
   Acetyl-CoA + Octanoyl-CoA (n-C8:0CoA) <=> 3-Oxodecanoyl-CoA + CoA  (cytosol)
   Genes: WP_014771663.1

30. 3-hydroxyacyl-CoA dehydrogenase (3-oxodecanoyl-CoA) (HACD4), EC 1.1.1.35
   3-Oxodecanoyl-CoA + H+ + NADH <=> (S)-3-Hydroxydecanoyl-CoA + NAD+  (cytosol)
   Genes: WP_014771661.1 or WP_014773410.1 or WP_014773478.1

31. 3-hydroxyacyl-CoA dehydrogenase (3-oxodecanoyl-CoA) (HACD4i), EC 1.1.1.35
   (S)-3-Hydroxydecanoyl-CoA + NAD+ => 3-Oxodecanoyl-CoA + H+ + NADH  (cytosol)
   Genes: WP_014773478.1 or WP_041779375.1

32. Acetyl-CoA C-acyltransferase (tetradecanoyl-CoA) (r) (ACACT7r), EC 2.3.1.9
   Acetyl-CoA + Tetradecanoyl-CoA (n-C14:0CoA) <=> 3-Oxohexadecanoyl-CoA + CoA  (cytosol)
   Genes: WP_014771663.1

33. 3-hydroxyacyl-CoA dehydrogenase (3-oxohexadecanoyl-CoA) (HACD7), EC 1.1.1.35
   3-Oxohexadecanoyl-CoA + H+ + NADH <=> (S)-3-Hydroxyhexadecanoyl-CoA + NAD+  (cytosol)
   Genes: WP_014771661.1 or WP_014773410.1 or WP_014773478.1

34. 3-hydroxyacyl-CoA dehydrogenase (3-oxohexadecanoyl-CoA) (HACD7i), EC 1.1.1.35
   (S)-3-Hydroxyhexadecanoyl-CoA + NAD+ => 3-Oxohexadecanoyl-CoA + H+ + NADH  (cytosol)
   Genes: WP_014773478.1 or WP_041779375.1

35. Acetyl-CoA acyltransferase (hexadecanoyl-CoA), (r) (ACACT8r)
   3-Oxooctadecanoyl-CoA + CoA <=> Acetyl-CoA + Palmitoyl-CoA (n-C16:0CoA)  (cytosol)

36. Acetyl-CoA carboxylase (ACCOAC), EC 6.4.1.2
   Acetyl-CoA + ATP + Bicarbonate => ADP + H+ + Malonyl-CoA + Phosphate  (cytosol)
   Genes: WP_014772279.1 and WP_014772371.1

37. Malonyl-CoA-ACP transacylase (MCOATA), EC 2.3.1.86
   Acyl carrier protein + Malonyl-CoA <=> CoA + Malonyl-[acyl-carrier protein]  (cytosol)
   Genes: WP_014772450.1

38. Beta-ketoacyl-ACP synthase (KAS14), EC 2.3.1.86
   Acetyl-ACP + H+ + Malonyl-[acyl-carrier protein] => Acyl carrier protein + Acetoacetyl-ACP + CO2  (cytosol)
   Genes: WP_014772949.1 or WP_014773824.1 or (WP_014773209.1 and WP_014773824.1)

39. Acetyl-CoA ACP transacylase (ACOATA), EC 2.3.1.86
   Acyl carrier protein + Acetyl-CoA <=> Acetyl-ACP + CoA  (cytosol)
   Genes: WP_014772786.1 or WP_014772949.1 or WP_014773209.1 or WP_014773824.1 or (WP_010855324.1 and WP_014772786.1)

40. Beta-ketoacyl-ACP synthase (2) (KAS15), EC 2.3.1.180
   Acetyl-CoA + H+ + Malonyl-[acyl-carrier protein] => Acetoacetyl-ACP + CO2 + CoA  (cytosol)
   Genes: WP_014772786.1 or WP_014772949.1 or WP_014773824.1 or (WP_014773209.1 and WP_014773824.1)

41. 3-hydroxy-myristoyl-ACP synthesis (KAS16)
   Dodecanoyl-ACP (n-C12:0ACP) + 2 H+ + Malonyl-[acyl-carrier protein] + NADPH => (R)-3-Hydroxytetradecanoyl-[acyl-carrier protein] + Acyl carrier protein + CO2 + NADP+  (cytosol)
   Genes: (WP_014771276.1 and WP_014773824.1) or (WP_014772410.1 and WP_014773209.1 and WP_014773824.1) or (WP_014773209.1 and WP_014773824.1 and WP_014773965.1) or (WP_014773209.1 and WP_014773824.1 and WP_041779375.1)

42. Malonyl-ACP decarboxylase (MACPD), EC 4.1.1.87
   H+ + Malonyl-[acyl-carrier protein] => Acetyl-ACP + CO2  (cytosol)
   Genes: WP_014772949.1 or WP_014773824.1

43. CDP-Diacylglycerol pyrophostatase (Ecoli) (CDAPPA_EC)
   H2O + 0.02 CDPdiacylglycerol (E coli) => CMP + 2 H+ + 0.02 Phosphatidate (E.coli)  (cytosol)

44. CDP-Diacylglycerol synthetase (Ecoli) (DASYN_EC)
   CTP + H+ + 0.02 Phosphatidate (E.coli) <=> Diphosphate + 0.02 CDPdiacylglycerol (E coli)  (cytosol)
   Genes: WP_014771876.1

45. 3-hydroxyacyl-CoA dehydrogenase (3-oxododecanoyl-CoA) (HACD5), EC 1.1.1.35
   3-Oxododecanoyl-CoA + H+ + NADH <=> (S)-3-Hydroxydodecanoyl-CoA + NAD+  (cytosol)
   Genes: WP_014771661.1 or WP_014773410.1 or WP_014773478.1

46. 3-hydroxyacyl-CoA dehydrogenase (3-oxododecanoyl-CoA) (HACD5i), EC 1.1.1.35
   (S)-3-Hydroxydodecanoyl-CoA + NAD+ => 3-Oxododecanoyl-CoA + H+ + NADH  (cytosol)
   Genes: WP_014773478.1 or WP_041779375.1

47. 3-hydroxyacyl-CoA dehydrogenase (3-oxotetradecanoyl-CoA) (HACD6), EC 1.1.1.35
   3-Oxotetradecanoyl-CoA + H+ + NADH <=> (S)-3-Hydroxytetradecanoyl-CoA + NAD+  (cytosol)
   Genes: WP_014771661.1 or WP_014773410.1 or WP_014773478.1

48. 3-hydroxyacyl-CoA dehydrogenase (3-oxotetradecanoyl-CoA) (HACD6i), EC 1.1.1.35
   (S)-3-Hydroxytetradecanoyl-CoA + NAD+ => 3-Oxotetradecanoyl-CoA + H+ + NADH  (cytosol)
   Genes: WP_014773478.1 or WP_041779375.1

49. 3-hydroxyacyl-CoA dehydrogenase (3-oxooctadecanoyl-CoA), peroxisomal (HACD8), EC 1.1.1.35
   3-Oxooctadecanoyl-CoA + H+ + NADH <=> (S)-3-Hydroxyoctadecanoyl-CoA + NAD+  (cytosol)
   Genes: WP_014773410.1 or WP_014773478.1

50. 3-hydroxyacyl-CoA dehydrogenase (3-oxooctadecanoyl-CoA) (HACD8i), EC 1.1.1.35
   (S)-3-Hydroxyoctadecanoyl-CoA + NAD+ => 3-Oxooctadecanoyl-CoA + H+ + NADH  (cytosol)
   Genes: WP_014773478.1